Dync2h1
Organism: Mus musculus (translated from human by orthology)
Evidence: text mining, prediction, high-throughput screens or automatic expansion of pathway diagrams; not curated as such by hand
Identifier: Q45VK7
Protein name: Cytoplasmic dynein 2 heavy chain 1

Text-mined or predicted regulation:
- Transcription factors without a cited paper, each regulates transcription of Dync2h1: Arnt [ARACNe-GTEx, ReMap, DoRothEA confidence C]; Cebpa [JASPAR, PAZAR, DoRothEA confidence C]; Ctcf, Egr1, Ets1, Hnf4a, Runx1, Stat1, Tal1, Tfap2c, Tp53 [PAZAR, DoRothEA confidence D]; E2f1, E2f2 [RegNetwork, TRED, DoRothEA confidence D]; Esr1 [ENCODE-proximal, PAZAR, DoRothEA confidence D]; Foxa1, Gata2 [PAZAR, ReMap, DoRothEA confidence B]; Foxa2, Hif1a, Hmbox1, Hoxb13, Maff, Mafk, Nme2, Pax8, Sox11, Sox2, Terf2, Tp73 [ReMap, DoRothEA confidence D]; Srf [ENCODE-proximal]